# Sesquiterpenoid and triterpenoid biosynthesis - Lactuca sativa (garden lettuce)
KEGG pathway lsv00909
Organism: Lactuca sativa (garden lettuce) (Eukaryotes > Plants > Eudicots > Daisy family)
The steps and any description are KEGG's general ones. This genome's genes are matched to them by orthology.
Class: Metabolism > Metabolism of terpenoids and polyketides

Reactions
trans,trans-Farnesyl diphosphate => Presqualene diphosphate. 2 trans,trans-Farnesyl diphosphate <=> Diphosphate + Presqualene diphosphate (R00702, EC 2.5.1.21). Catalysed by farnesyl-diphosphate farnesyltransferase: 111903774, 111887746.
Presqualene diphosphate => Squalene. Presqualene diphosphate + NADPH + H+ <=> Diphosphate + Squalene + NADP+ (R02872, EC 2.5.1.21). Catalysed by farnesyl-diphosphate farnesyltransferase: 111903774, 111887746.
Squalene => (S)-2,3-Epoxysqualene. Squalene + Oxygen + [Reduced NADPH---hemoprotein reductase] <=> (S)-2,3-Epoxysqualene + [Oxidized NADPH---hemoprotein reductase] + H2O (R02874, EC 1.14.14.17). Catalysed by squalene monooxygenase: LOC111913279 (111913279), LOC111911464 (111911464), LOC111900225 (111900225), LOC111879628 (111879628).
(S)-2,3-Epoxysqualene <=> Lupeol (R06466, EC 5.4.99.41). Catalysed by lupeol synthase: LOC111880217 (111880217).
(S)-2,3-Epoxysqualene <=> beta-Amyrin (R06469, EC 5.4.99.39). Catalysed by beta-amyrin synthase: LOC111918115 (111918115), LOC111918119 (111918119), LOC111918120 (111918120), LOC111918121 (111918121), LOC128126722 (128126722), LOC128126723 (128126723), LOC128126724 (128126724), LOC128126725 (128126725), LOC111884163 (111884163), LOC111918118 (111918118).
trans,trans-Farnesyl diphosphate => (-)-Germacrene D. trans,trans-Farnesyl diphosphate <=> (-)-Germacrene D + Diphosphate (R07648, EC 4.2.3.75). Catalysed by (-)-germacrene D synthase: 111899252, 111899253, 111897586, 111911440, 111917144, 111891777, 111882369, 111899251, 111921435, 111921883, 111876002, 111879199, 111881062.
(+)-Germacrene A => Germacra-1(10),4,11(13)-trien-12-ol. (+)-Germacrene A + [Reduced NADPH---hemoprotein reductase] + Oxygen <=> Germacra-1(10),4,11(13)-trien-12-ol + [Oxidized NADPH---hemoprotein reductase] + H2O (R09549, EC 1.14.14.95). Catalysed by germacrene A oxidase: 111906166, 111906167, 111882413.
Germacra-1(10),4,11(13)-trien-12-ol => Germacrene A acid. Germacra-1(10),4,11(13)-trien-12-ol + 2 [Reduced NADPH---hemoprotein reductase] + 2 Oxygen <=> Germacrene A acid + 2 [Oxidized NADPH---hemoprotein reductase] + 3 H2O (R09548, EC 1.14.14.95). Catalysed by germacrene A oxidase: 111906166, 111906167, 111882413.
Germacrene A acid => Costunolide. Germacrene A acid + [Reduced NADPH---hemoprotein reductase] + Oxygen <=> Costunolide + [Oxidized NADPH---hemoprotein reductase] + 2 H2O (R09575, EC 1.14.14.150). Catalysed by costunolide synthase: 111890493, 111890503, 111885020.
trans,trans-Farnesyl diphosphate => Nerolidol. trans,trans-Farnesyl diphosphate + H2O <=> Nerolidol + Diphosphate (R08374, EC 4.2.3.48). Catalysed by (3S,6E)-nerolidol synthase: 111897141, 111897149, 111897116, 111884934.
trans,trans-Farnesyl diphosphate => alpha-Farnesene. trans,trans-Farnesyl diphosphate <=> alpha-Farnesene + Diphosphate (R08696, EC 4.2.3.46). Catalysed by alpha-farnesene synthase: 111897134.
(2E,6E)-Farnesol => 2-trans,6-trans-Farnesal. (2E,6E)-Farnesol + NAD+ <=> 2-trans,6-trans-Farnesal + NADH + H+ (R10412, EC 1.1.1.354). Catalysed by NAD+-dependent farnesol dehydrogenase: FLDH (111876193), 111876194.
